Gut microbiome atlas model msp_0590: Arginine and proline metabolism
Organism: unclassified Parabacteroides (metagenomic species pangenome msp_0590)
25 reactions.
The model file names no subsystems; reactions are grouped by the subsystem or pathway that their identifiers have in BiGG, VMH, KEGG or MetaCyc, so a group may be only a fragment of its pathway.

1. L-Arginine amidinohydrolase (rxn00394), EC 3.5.3.1
   H2O + L-Arginine -> Ornithine + Urea  (cytosol)

2. L-Ornithine:2-oxo-acid aminotransferase (rxn00467), EC 2.6.1.13
   2-Oxoglutarate + Ornithine <-> L-Glutamate + L-Glutamate5-semialdehyde  (cytosol)

3. Acetyl-CoA:L-glutamate N-acetyltransferase (rxn00192), EC 2.3.1.1
   Acetyl-CoA + L-Glutamate -> CoA + H+ + N-Acetyl-L-glutamate  (cytosol)

4. N2-Acetyl-L-ornithine:L-glutamate N-acetyltransferase (rxn01636), EC 2.3.1.35
   L-Glutamate + N-Acetylornithine <-> Ornithine + N-Acetyl-L-glutamate  (cytosol)

5. L-Ornithine carboxy-lyase (rxn00470), EC 4.1.1.17
   Ornithine + H+ -> CO2 + Putrescine  (cytosol)

6. Acetyl-CoA:alkane-alpha,omega-diamine N-acetyltransferase (rxn00855), EC 2.3.1.57
   Acetyl-CoA + Putrescine -> CoA + H+ + N-Acetylputrescine  (cytosol)

7. putrescine:2-oxoglutarate aminotransferase (rxn00856), EC 2.6.1.29, 2.6.1.82
   2-Oxoglutarate + Putrescine <-> L-Glutamate + 4-Aminobutanal  (cytosol)

8. N2-Acetyl-L-ornithine:2-oxoglutarate aminotransferase (rxn01637), EC 2.6.1.11
   2-Oxoglutarate + N-Acetylornithine <-> L-Glutamate + 2-Acetamido-5-oxopentanoate  (cytosol)

9. N-Acetyl-L-glutamate-5-semialdehyde:NADP+ 5-oxidoreductase (rxn02465), EC 1.2.1.38
   NADP + Phosphate + 2-Acetamido-5-oxopentanoate <-> NADPH + n-acetylglutamyl-phosphate  (cytosol)

10. ATP:N-acetyl-L-glutamate 5-phosphotransferase (rxn01917), EC 2.7.2.8
   ATP + H+ + N-Acetyl-L-glutamate <-> ADP + n-acetylglutamyl-phosphate  (cytosol)

11. 4-Aminobutyraldehyde:NAD+ oxidoreductase (rxn01459), EC 1.2.1.3
   H2O + NADP + 4-Aminobutanal -> NADPH + 2 H+ + GABA  (cytosol)

12. 4-aminobutanal:NAD+ 1-oxidoreductase (rxn01851), EC 1.2.1.19, 1.2.1.3
   H2O + NAD + 4-Aminobutanal -> NADH + 2 H+ + GABA  (cytosol)

13. L-Glutamate 5-semialdehyde:NAD+ oxidoreductase (rxn00183), EC 1.5.1.12
   H2O + NAD + L-Glutamate5-semialdehyde -> NADH + L-Glutamate + 2 H+  (cytosol)

14. L-Arginine carboxy-lyase (rxn00405), EC 4.1.1.19
   L-Arginine + H+ -> CO2 + Agmatine  (cytosol)

15. Agmatine iminohydrolase (rxn01029), EC 3.5.3.12
   H2O + Agmatine -> NH3 + N-Carbamoylputrescine  (cytosol)

16. N-Carbamoylputrescine amidohydrolase (rxn00853), EC 3.5.1.53
   H2O + 2 H+ + N-Carbamoylputrescine -> CO2 + NH3 + Putrescine  (cytosol)

17. L-Proline:NAD+ 5-oxidoreductase (rxn00929), EC 1.5.1.2
   NAD + L-Proline <-> NADH + H+ + 1-Pyrroline-5-carboxylate  (cytosol)

18. L-Proline:NADP+ 5-oxidoreductase (rxn00931), EC 1.5.1.2
   NADP + L-Proline <-> NADPH + H+ + 1-Pyrroline-5-carboxylate  (cytosol)

19. Creatinine iminohydrolase (rxn02090), EC 3.5.4.21
   H2O + H+ + Creatinine -> NH3 + N-Methylhydantoin  (cytosol)

20. trans-4-Hydroxy-L-proline:NAD+ 5-oxidoreductase (rxn02356), EC 1.5.1.2, 1.5.1.12
   NAD + trans-4-Hydroxy-L-proline <-> NADH + H+ + 3-Hydroxy-L-1-pyrroline-5-carboxylate  (cytosol)

21. trans-4-Hydroxy-L-proline:NADP+ 5-oxidoreductase (rxn02358), EC 1.5.1.2, 1.5.1.12
   NADP + trans-4-Hydroxy-L-proline <-> NADPH + H+ + 3-Hydroxy-L-1-pyrroline-5-carboxylate  (cytosol)

22. N4-Acetylaminobutanal:NAD+ oxidoreductase (rxn03423), EC 1.2.1.3
   H2O + NAD + N4-Acetylaminobutanal -> NADH + 2 H+ + 4-Acetamidobutanoate  (cytosol)

23. L-erythro-4-Hydroxyglutamate:NAD+ oxidoreductase (rxn03424), EC 1.5.1.12, 1.5.99.8
   H2O + NAD + L-4-Hydroxyglutamatesemialdehyde -> NADH + 2 H+ + 4-Hydroxy-L-glutamate  (cytosol)

24. L-1-Pyrroline-3-hydroxy-5-carboxylate:NAD+ oxidoreductase (rxn03071), EC 1.5.1.12
   NADH + H+ + 4-Hydroxy-L-glutamate -> 2 H2O + NAD + 3-Hydroxy-L-1-pyrroline-5-carboxylate  (cytosol)

25. L-1-Pyrroline-3-hydroxy-5-carboxylate:NADP+ oxidoreductase (rxn03072), EC 1.5.1.12
   NADPH + H+ + 4-Hydroxy-L-glutamate -> 2 H2O + NADP + 3-Hydroxy-L-1-pyrroline-5-carboxylate  (cytosol)